A KEGG organism pathway
Organism: Sporomusa carbonis (Prokaryotes > Bacteria > other Bacillota > Sporomusa)
Derived from the reference map by orthology, which does not show that the pathway is active here.

Interactions and regulation (reference wiring, genes placed by orthology)
- Key: -> activation, -| inhibition, => induced expression, =| repressed expression, --- binding, -+- dissociation, ..> indirect effect, -/- lost interaction, ... state change.
- Orthophosphate is linked to the complex of pstB3 + SCACP_03290 [pstA] + pstC + pstS1 (relation type not given)
- Tungstate is linked to the complex of btuD_3 + tupB + tupA (relation type not given)
- Nitrate/Nitrite/Cyanate is linked to nrtD_2 (relation type not given)
- L-Glutamine is linked to the complex of glnQ_1 + glnP_1 + glnH_1/glnH_2 (relation type not given)
- Orthophosphoric monoester is linked to the complex of artM_1 + SCACP_28050 [phnE] + phnD2 (relation type not given)
- Teichoic acid is linked to the complex of btuD_5 + tagG (relation type not given)
- Alkanesulfonate is linked to the complex of nrtD_3 + cmpB/SCACP_28480 [ssuC] + SCACP_23820 [ssuA]/SCACP_28500 [ssuA] (relation type not given)
- L-Aspartate/L-Glutamate/L-Glutamine is linked to the complex of peb1A + glnM/glnP_2 + glnQ_2 (relation type not given)
- Lipo-oligosaccharide is linked to the complex of lnrL_4 + yadH_2 (relation type not given)
- Fe3+ is linked to SCACP_16910 [afuA] (relation type not given)
- Molybdate is linked to the complex of btuD_4 + modB + modA (relation type not given)
- Lipopolysaccharide is linked to the complex of lptB_3 + SCACP_32370 [lptG] (relation type not given)
- Heme is linked to the complex of lnrL_1 + SCACP_05340 [ccmB] + ccsA (relation type not given)
- Betaine/Choline/L-Proline is linked to the complex of osmV + opuBB_1/opuBB_2 + osmX (relation type not given)
- L-Valine/L-Leucine/L-Isoleucine is linked to the complex of livF_1/livF_2/livF_4 + lptB_1/lptB_2/lptB_4 + SCACP_07020 [livM]/SCACP_11980 [livM]/SCACP_41180 [livM] + livH_1/livH_2/livH_4 + braC_1 group (braC_1, braC_2, braC_3, braC_4, SCACP_07000 [livK], SCACP_18360 [livK], SCACP_36230 [livK]) (relation type not given)
- D-Methionine is linked to the complex of metN + metI + metQ_1/metQ_2 (relation type not given)
- Urea is linked to the complex of livF_3 + cysA + SCACP_29930 [urtC] + livH_3 + amiC_2 (relation type not given)
- Oligopeptide is linked to the complex of oppF_1 + oppD_1 + dppC + oppB + oppA (relation type not given)
- Glutathione is linked to the complex of gsiD_1 + gsiC_2 + gsiB (relation type not given)
- Phospholipid is linked to the complex of mkl + mlaE + SCACP_32680 [mlaD] (relation type not given)
- Adenosine/Inosine/Uridine is linked to the complex of tmpC/SCACP_35430 [bmpA] + rfuD/SCACP_08590 [nupC] + mglA_1/mglA_3 + rfuC/SCACP_35380 [nupB] (relation type not given)
- Zinc cation is linked to the complex of znuC + znuB + znuA (relation type not given)
- Methyl beta-D-galactoside is linked to the complex of mglA_2 + mglC + mglB (relation type not given)
- AI-2/D-Ribose/D-Xylose is linked to rbsB_1/rbsB_2/rbsB_3 (relation type not given)
- Cobalt ion is linked to the complex of ecfT_3 + larMN + cbiO (relation type not given)
- Nickel is linked to the complex of ecfT_3 + larMN + cbiO (relation type not given)
- Biotin is linked to bioY (relation type not given)
- Biotin is linked to the complex of ecfT_1/ecfT_2/ykoC + ecfA1 + bioY + ecfA2_1/ecfA2_2 (relation type not given)

Genes
- tupA (SCACP_22930): (GenBank) Tungstate-binding protein TupA [K05772]
- tupB (SCACP_22920): (GenBank) Tungstate uptake system permease protein TupB [K05773]
- btuD_3 (SCACP_22910): (GenBank) Vitamin B12 import ATP-binding protein BtuD [K06857; EC 7.3.2.6]
- nrtD_2 (SCACP_23830): (GenBank) Nitrate import ATP-binding protein NrtD [K15579]
- SCACP_23820: hypothetical protein [K15553]
- SCACP_28500: hypothetical protein [K15553]
- cmpB (SCACP_23840): (GenBank) Bicarbonate transport system permease protein CmpB [K15554]
- SCACP_28480: hypothetical protein [K15554]
- nrtD_3 (SCACP_28490): (GenBank) Nitrate import ATP-binding protein NrtD [K15555; EC 7.6.2.14]
- modA (SCACP_29050): (GenBank) Molybdate-binding protein ModA [K02020]
- modB (SCACP_29040): (GenBank) Molybdenum transport system permease protein ModB [K02018]
- btuD_4 (SCACP_29030): (GenBank) Vitamin B12 import ATP-binding protein BtuD [K02017; EC 7.3.2.5]
- SCACP_16910: hypothetical protein [K02012]
- osmX (SCACP_34580): (GenBank) Osmoprotectant-binding protein OsmX [K05845]
- opuBB_1 (SCACP_34590): (GenBank) Choline transport system permease protein OpuBB [K05846]
- opuBB_2 (SCACP_34610): (GenBank) Choline transport system permease protein OpuBB [K05846]
- osmV (SCACP_34600): (GenBank) Osmoprotectant import ATP-binding protein OsmV [K05847; EC 7.6.2.9]
- SCACP_32680: hypothetical protein [K02067]
- mlaE (SCACP_32700): (GenBank) Intermembrane phospholipid transport system permease protein MlaE [K02066]
- mkl (SCACP_32690): (GenBank) putative ribonucleotide transport ATP-binding protein mkl [K02065]
- tmpC (SCACP_08560): (GenBank) Membrane lipoprotein TmpC [K07335]
- SCACP_35430: Purine-binding protein [K07335]
- rfuC (SCACP_08580): (GenBank) putative riboflavin import permease protein RfuC [K23535]
- SCACP_35380: hypothetical protein [K23535]
- SCACP_08590: hypothetical protein [K23536]
- rfuD (SCACP_35370): (GenBank) putative riboflavin import permease protein RfuD [K23536]
- mglA_1 (SCACP_08570): (GenBank) Galactose/methyl galactoside import ATP-binding protein MglA [K23537]
- mglA_3 (SCACP_35390): (GenBank) Galactose/methyl galactoside import ATP-binding protein MglA [K23537]
- rbsB_1 (SCACP_00360): (GenBank) Ribose import binding protein RbsB [K10439]
- rbsB_2 (SCACP_00550): (GenBank) Ribose import binding protein RbsB [K10439]
- rbsB_3 (SCACP_00740): (GenBank) Ribose import binding protein RbsB [K10439]
- rbsD_1 (SCACP_00340): (GenBank) D-ribose pyranase [K06726; EC 5.4.99.62]
- rbsD_2 (SCACP_00530): (GenBank) D-ribose pyranase [K06726; EC 5.4.99.62]
- rbsD_3 (SCACP_00720): (GenBank) D-ribose pyranase [K06726; EC 5.4.99.62]
- mglB (SCACP_12250): (GenBank) D-galactose-binding periplasmic protein [K10540]
- mglC (SCACP_12270): (GenBank) Galactoside transport system permease protein MglC [K10541]
- mglA_2 (SCACP_12260): (GenBank) Galactose/methyl galactoside import ATP-binding protein MglA [K10542; EC 7.5.2.11]
- pstS1 (SCACP_03270): (GenBank) Phosphate-binding protein PstS 1 [K02040]
- pstC (SCACP_03280): (GenBank) Phosphate transport system permease protein PstC [K02037]
- SCACP_03290: hypothetical protein [K02038]
- pstB3 (SCACP_03240): (GenBank) Phosphate import ATP-binding protein PstB 3 [K02036; EC 7.3.2.1]
- phnD2 (SCACP_28070): (GenBank) putative ABC transporter phosphonate/phosphite binding protein PhnD2 [K02044]
- SCACP_28050: hypothetical protein [K02042]
- artM_1 (SCACP_28060): (GenBank) Arginine transport ATP-binding protein ArtM [K02041; EC 7.3.2.2]
- glnH_1 (SCACP_01060): (GenBank) Glutamine-binding periplasmic protein [K10036]
- glnH_2 (SCACP_31260): (GenBank) Glutamine-binding periplasmic protein [K10036]
- glnP_1 (SCACP_31250): (GenBank) Glutamine transport system permease protein GlnP [K10037]
- glnQ_1 (SCACP_31240): (GenBank) Glutamine transport ATP-binding protein GlnQ [K10038; EC 7.4.2.1]
- peb1A (SCACP_34680): (GenBank) Major cell-binding factor [K10039]
- glnM (SCACP_34690): (GenBank) putative glutamine ABC transporter permease protein GlnM [K10040]
- glnP_2 (SCACP_34700): (GenBank) putative glutamine ABC transporter permease protein GlnP [K10040]
- glnQ_2 (SCACP_34670): (GenBank) Glutamine transport ATP-binding protein GlnQ [K10041; EC 7.4.2.1]
- SCACP_07000: hypothetical protein [K01999]
- braC_1 (SCACP_07330): (GenBank) Leucine-, isoleucine-, valine-, threonine-, and alanine-binding protein [K01999]
- braC_2 (SCACP_11960): (GenBank) Leucine-, isoleucine-, valine-, threonine-, and alanine-binding protein [K01999]
- SCACP_18360: Leu/Ile/Val-binding protein [K01999]
- SCACP_36230: Leu/Ile/Val-binding protein [K01999]
- braC_3 (SCACP_41200): (GenBank) Leucine-, isoleucine-, valine-, threonine-, and alanine-binding protein [K01999]
- braC_4 (SCACP_41210): (GenBank) Leucine-, isoleucine-, valine-, threonine-, and alanine-binding protein [K01999]
- livH_1 (SCACP_07010): (GenBank) High-affinity branched-chain amino acid transport system permease protein LivH [K01997]
- livH_2 (SCACP_11970): (GenBank) High-affinity branched-chain amino acid transport system permease protein LivH [K01997]
- livH_4 (SCACP_41190): (GenBank) High-affinity branched-chain amino acid transport system permease protein LivH [K01997]
- SCACP_07020: hypothetical protein [K01998]
- SCACP_11980: hypothetical protein [K01998]
- SCACP_41180: hypothetical protein [K01998]
- lptB_1 (SCACP_07030): (GenBank) Lipopolysaccharide export system ATP-binding protein LptB [K01995]
- lptB_2 (SCACP_11990): (GenBank) Lipopolysaccharide export system ATP-binding protein LptB [K01995]
- lptB_4 (SCACP_41170): (GenBank) Lipopolysaccharide export system ATP-binding protein LptB [K01995]
- livF_1 (SCACP_07040): (GenBank) High-affinity branched-chain amino acid transport ATP-binding protein LivF [K01996]
- livF_2 (SCACP_12000): (GenBank) High-affinity branched-chain amino acid transport ATP-binding protein LivF [K01996]
- livF_4 (SCACP_41160): (GenBank) High-affinity branched-chain amino acid transport ATP-binding protein LivF [K01996]
- metQ_1 (SCACP_00810): (GenBank) D-methionine-binding lipoprotein MetQ [K02073]
- metQ_2 (SCACP_27300): (GenBank) D-methionine-binding lipoprotein MetQ [K02073]
- metI (SCACP_00790): (GenBank) D-methionine transport system permease protein MetI [K02072]
- metN (SCACP_00780): (GenBank) Methionine import ATP-binding protein MetN [K02071]
- amiC_2 (SCACP_29950): (GenBank) Aliphatic amidase expression-regulating protein [K11959]
- livH_3 (SCACP_29940): (GenBank) High-affinity branched-chain amino acid transport system permease protein LivH [K11960]
- SCACP_29930: hypothetical protein [K11961]
- cysA (SCACP_29920): (GenBank) Sulfate/thiosulfate import ATP-binding protein CysA [K11962]
- livF_3 (SCACP_29910): (GenBank) High-affinity branched-chain amino acid transport ATP-binding protein LivF [K11963]
- oppA (SCACP_36080): (GenBank) Oligopeptide-binding protein OppA [K15580]
- oppB (SCACP_36030): (GenBank) Oligopeptide transport system permease protein OppB [K15581]
- dppC (SCACP_36040): (GenBank) Dipeptide transport system permease protein DppC [K15582]
- oppD_1 (SCACP_36050): (GenBank) Oligopeptide transport ATP-binding protein OppD [K15583]
- oppF_1 (SCACP_36060): (GenBank) Oligopeptide transport ATP-binding protein OppF [K10823]
- gsiB (SCACP_36170): (GenBank) Glutathione-binding protein GsiB [K13889]
- gsiC_2 (SCACP_36160): (GenBank) Glutathione transport system permease protein GsiC [K13890]
- gsiD_1 (SCACP_36150): (GenBank) Glutathione transport system permease protein GsiD [K13891]
- znuA (SCACP_35910): (GenBank) High-affinity zinc uptake system binding-protein ZnuA [K09815]
- znuB (SCACP_14350): (GenBank) High-affinity zinc uptake system membrane protein ZnuB [K09816]
- znuC (SCACP_14340): (GenBank) High-affinity zinc uptake system ATP-binding protein ZnuC [K09817; EC 7.2.2.20]
- larMN (SCACP_38100): (GenBank) putative fused nickel transport protein LarMN [K02007]
- ecfT_3 (SCACP_38110): (GenBank) Energy-coupling factor transporter transmembrane protein EcfT [K02008]
- cbiO (SCACP_38120): (GenBank) Cobalt import ATP-binding protein CbiO [K02006]
- bioY (SCACP_03570): (GenBank) Biotin transporter BioY [K03523]
- ecfT_1 (SCACP_00920): (GenBank) Energy-coupling factor transporter transmembrane protein EcfT [K16785]
- ecfT_2 (SCACP_04580): (GenBank) Energy-coupling factor transporter transmembrane protein EcfT [K16785]
- ykoC (SCACP_06100): (GenBank) Putative HMP/thiamine permease protein YkoC [K16785]
- ecfA1 (SCACP_04560): (GenBank) Energy-coupling factor transporter ATP-binding protein EcfA1 [K16786; EC 7.-.-.-]
- ecfA2_1 (SCACP_00910): (GenBank) Energy-coupling factor transporter ATP-binding protein EcfA2 [K16787; EC 7.-.-.-]
- ecfA2_2 (SCACP_04570): (GenBank) Energy-coupling factor transporter ATP-binding protein EcfA2 [K16787; EC 7.-.-.-]
- tagG (SCACP_32160): (GenBank) Teichoic acid translocation permease protein TagG [K09692]
- btuD_5 (SCACP_32150): (GenBank) Vitamin B12 import ATP-binding protein BtuD [K09693; EC 7.5.2.4]
- yadH_2 (SCACP_39240): (GenBank) Inner membrane transport permease YadH [K09694]
- lnrL_4 (SCACP_39250): (GenBank) Linearmycin resistance ATP-binding protein LnrL [K09695]
- ccsA (SCACP_05350): (GenBank) Cytochrome c biogenesis protein CcsA [K02195]
- SCACP_05340: hypothetical protein [K02194]
- lnrL_1 (SCACP_05330): (GenBank) Linearmycin resistance ATP-binding protein LnrL [K02193; EC 7.6.2.5]
- SCACP_32370: hypothetical protein [K11720]
- lptB_3 (SCACP_32380): (GenBank) Lipopolysaccharide export system ATP-binding protein LptB [K06861; EC 7.5.2.5]
- ftsX (SCACP_31070): (GenBank) Cell division protein FtsX [K09811]
- ftsE (SCACP_31080): (GenBank) Cell division ATP-binding protein FtsE [K09812]
- SCACP_32480: Putative multidrug export ATP-binding/permease protein [K11085; EC 7.5.2.6]
- apxIB (SCACP_08000): (GenBank) Toxin RTX-I translocation ATP-binding protein [K11004]
- SCACP_36600: putative ABC transporter ATP-binding protein [K18887]
- SCACP_36590: putative ABC transporter ATP-binding protein [K18888]
- SCACP_01790: Putative multidrug export ATP-binding/permease protein [K16012]
- cydD (SCACP_01780): (GenBank) ATP-binding/permease protein CydD [K16013]
- bacA_1 (SCACP_02330): (GenBank) Vitamin B12 transport ATP-binding protein BacA [K02471]
- bacA_2 (SCACP_08800): (GenBank) Vitamin B12 transport ATP-binding protein BacA [K02471]

This pathway is ABC transporters - Sporomusa carbonis.
KEGG pathway scao02010
Class: Environmental Information Processing > Membrane transport

The ATP-binding cassette (ABC) transporters form one of the largest known protein families, and are widespread in bacteria, archaea, and eukaryotes. They couple ATP hydrolysis to active transport of a wide variety of substrates such as ions, sugars, lipids, sterols, peptides, proteins, and drugs. The structure of a prokaryotic ABC transporter usually consists of three components; typically two integral membrane proteins each having six transmembrane segments, two peripheral proteins that bind and hydrolyze ATP, and a periplasmic (or lipoprotein) substrate-binding protein. Many of the genes for the three components form operons as in fact observed in many bacterial and archaeal genomes. On the other hand, in a typical eukaryotic ABC transporter, the membrane spanning protein and the ATP-binding protein are fused, forming a multi-domain protein with the membrane-spanning domain (MSD) and the nucleotide-binding domain (NBD).
